A KEGG organism pathway
Organism: Lacticaseibacillus paracasei BL23 (Prokaryotes > Bacteria > Bacilli > Lacticaseibacillus)
Projected from a reference pathway through KEGG orthologs, so not all of it need apply to this organism.

Reaction sequence 1
1) Dimethylallyl diphosphate + Isopentenyl diphosphate => Geranyl diphosphate. Dimethylallyl diphosphate + Isopentenyl diphosphate <=> Diphosphate + Geranyl diphosphate (R01658, EC 2.5.1.1). Catalysed by geranylgeranyl diphosphate synthase, type II: ispA (LCABL_18520).
2) Geranyl diphosphate + Isopentenyl diphosphate => trans,trans-Farnesyl diphosphate. Geranyl diphosphate + Isopentenyl diphosphate <=> Diphosphate + trans,trans-Farnesyl diphosphate (R02003, EC 2.5.1.10). Catalysed by geranylgeranyl diphosphate synthase, type II: ispA.
3) trans,trans-Farnesyl diphosphate + Isopentenyl diphosphate => Geranylgeranyl diphosphate. trans,trans-Farnesyl diphosphate + Isopentenyl diphosphate <=> Diphosphate + Geranylgeranyl diphosphate (R02061, EC 2.5.1.29). Catalysed by geranylgeranyl diphosphate synthase, type II: ispA.

Reaction sequence 2 (genes listed for only part of it)
1) Acetyl-CoA <=> Acetoacetyl-CoA. 2 Acetyl-CoA <=> CoA + Acetoacetyl-CoA (R00238, EC 2.3.1.9). Catalysed by acetyl-CoA C-acetyltransferase: thlA (LCABL_20050).
2) Acetoacetyl-CoA + Acetyl-CoA => (S)-3-Hydroxy-3-methylglutaryl-CoA. (S)-3-Hydroxy-3-methylglutaryl-CoA + CoA <=> Acetyl-CoA + H2O + Acetoacetyl-CoA (R01978, EC 2.3.3.10). Catalysed by hydroxymethylglutaryl-CoA synthase: mvaS (LCABL_20030).
3) (S)-3-Hydroxy-3-methylglutaryl-CoA => (R)-Mevalonate. Reaction R02082. No gene is listed for this step.
4) (R)-Mevalonate => (R)-5-Phosphomevalonate. ATP + (R)-Mevalonate <=> ADP + (R)-5-Phosphomevalonate (R02245, EC 2.7.1.36). Catalysed by mevalonate kinase: mvaK1 (LCABL_17130).
5) (R)-5-Phosphomevalonate => (R)-5-Diphosphomevalonate. ATP + (R)-5-Phosphomevalonate <=> ADP + (R)-5-Diphosphomevalonate (R03245, EC 2.7.4.2). Catalysed by phosphomevalonate kinase: mvaK2 (LCABL_12550).
6) (R)-5-Diphosphomevalonate => Isopentenyl diphosphate. ATP + (R)-5-Diphosphomevalonate <=> ADP + Orthophosphate + Isopentenyl diphosphate + CO2 (R01121, EC 4.1.1.33). Catalysed by diphosphomevalonate decarboxylase: mvaD (LCABL_17140).
7) Isopentenyl diphosphate <=> Dimethylallyl diphosphate (R01123, EC 5.3.3.2). Catalysed by isopentenyl-diphosphate Delta-isomerase: fni (LCABL_17150).

Further reactions
(S)-3-Hydroxy-3-methylglutaryl-CoA <=> (R)-Mevalonate. (R)-Mevalonate + CoA + 2 NAD+ <=> (S)-3-Hydroxy-3-methylglutaryl-CoA + 2 NADH + 2 H+ (R02081, EC 1.1.1.88). Catalysed by hydroxymethylglutaryl-CoA reductase: mvaA (LCABL_20040).
4-(Cytidine 5'-diphospho)-2-C-methyl-D-erythritol => 2-Phospho-4-(cytidine 5'-diphospho)-2-C-methyl-D-erythritol. 4-(Cytidine 5'-diphospho)-2-C-methyl-D-erythritol + ATP <=> 2-Phospho-4-(cytidine 5'-diphospho)-2-C-methyl-D-erythritol + ADP (R05634, EC 2.7.1.148). Catalysed by 4-diphosphocytidyl-2-C-methyl-D-erythritol kinase: ispE (LCABL_27570).
trans,trans-Farnesyl diphosphate => di-trans,poly-cis-Undecaprenyl diphosphate. trans,trans-Farnesyl diphosphate + 8 Isopentenyl diphosphate <=> di-trans,poly-cis-Undecaprenyl diphosphate + 8 Diphosphate (R06447, EC 2.5.1.31). Catalysed by undecaprenyl diphosphate synthase: uppS (LCABL_17950).

Compounds on the reference map, across all species
Pyruvate; Acetyl-CoA; D-Glyceraldehyde 3-phosphate; Isopentenyl diphosphate; Dimethylallyl diphosphate; Acetoacetyl-CoA; Geranyl diphosphate; Geranylgeranyl diphosphate; (S)-3-Hydroxy-3-methylglutaryl-CoA; (R)-Mevalonate; trans,trans-Farnesyl diphosphate; Dolichyl diphosphate; (R)-5-Phosphomevalonate; (2E,6E)-Farnesol; (R)-5-Diphosphomevalonate; all-trans-Hexaprenyl diphosphate; cis-1,4-Polyisoprene; 2-trans,6-trans-Farnesal; all-trans-Nonaprenyl diphosphate; all-trans-Octaprenyl diphosphate; all-trans-Heptaprenyl diphosphate; Protein C-terminal S-farnesyl-L-cysteine; di-trans,poly-cis-Undecaprenyl diphosphate; Protein C-terminal S-farnesyl-L-cysteine methyl ester; Phytyl diphosphate; ditrans,polycis-Polyprenyl diphosphate; 2-C-Methyl-D-erythritol 4-phosphate; 4-(Cytidine 5'-diphospho)-2-C-methyl-D-erythritol; 2-Phospho-4-(cytidine 5'-diphospho)-2-C-methyl-D-erythritol; 1-Deoxy-D-xylulose 5-phosphate; 2-C-Methyl-D-erythritol 2,4-cyclodiphosphate; 1-Hydroxy-2-methyl-2-butenyl 4-diphosphate; Isoprene; 2-cis,6-trans-Farnesyl diphosphate; all-trans-Decaprenyl diphosphate; trans,octacis-Decaprenyl diphosphate; Farnesylcysteine; 2-cis,6-cis-Farnesyl diphosphate; tritrans,heptacis-Undecaprenyl diphosphate; trans,polycis-Polyprenyl diphosphate; S-Farnesyl protein; trans,trans-Farnesyl phosphate; Isopentenyl phosphate; (R)-Mevalonate 3-phosphate; (R)-Mevalonate 3,5-bisphosphate

The pathway described above: Terpenoid backbone biosynthesis - Lacticaseibacillus paracasei BL23
KEGG pathway lcb00900
Class: Metabolism > Metabolism of terpenoids and polyketides

Terpenoids, also known as isoprenoids, are a large class of natural products consisting of isoprene (C5) units. There are two biosynthetic pathways, the mevalonate pathway and the non-mevalonate pathway or the MEP/DOXP pathway, for the terpenoid building blocks: isopentenyl diphosphate (IPP) and dimethylallyl diphosphate (DMAPP). The action of prenyltransferases then generates higher-order building blocks: geranyl diphosphate (GPP), farsenyl diphosphate (FPP), and geranylgeranyl diphosphate (GGPP), which are the precursors of monoterpenoids (C10), sesquiterpenoids (C15), and diterpenoids (C20), respectively. Condensation of these building blocks gives rise to the precursors of sterols (C30) and carotenoids (C40). The MEP/DOXP pathway is absent in higher animals and fungi, but in green plants the MEP/DOXP and mevalonate pathways co-exist in separate cellular compartments. The MEP/DOXP pathway, operating in the plastids, is responsible for the formation of essential oil monoterpenes and linalyl acetate, some sesquiterpenes, diterpenes, and carotenoids and phytol. The mevalonate pathway, operating in the cytosol, gives rise to triterpenes, sterols, and most sesquiterpenes.

Modules complete in this genome
C10-C20 isoprenoid biosynthesis, bacteria (M00364)
